Organism: Bacillus mesophilum. Proteins placed by automatic annotation (unreviewed entries).

Sub-pathway: AMP from ADP
Step 1 of 1: adenylate kinase (EC 2.7.4.3). Genes: adk (F7732_20765, A0A7V7UT66)
  AMP + ATP = 2 ADP [RHEA:12973]

Sub-pathway: AMP from adenine
Step 1 of 1: adenine phosphoribosyltransferase (EC 2.4.2.7). Genes: apt (F7732_08145, A0A7V7RNJ9)
  AMP + diphosphate = 5-phospho-alpha-D-ribose 1-diphosphate + adenine [RHEA:16609]

Pathway: AMP biosynthesis via salvage pathway (purine metabolism) in Bacillus mesophilum.
